One subsystem of AGORA2 Klebsiella michiganensis 10 5242, a genome-scale metabolic model of Klebsiella michiganensis 10 5242, version 2.01: 4 reactions and 4 genes.
Reactions are grouped by the subsystem they have in other AGORA2 strains.

- Adenine + 5-Phospho-alpha-D-ribose 1-diphosphate → AMP + Diphosphate in the cytoplasm. Adenine Phosphoribosyltransferase (EC 2.4.2.7, 2.4.2.8), encoded by Klebsiella_michiganensis_10_5242__.RAST.CDS.278.
- Guanine + 5-Phospho-alpha-D-ribose 1-diphosphate → GMP + Diphosphate in the cytoplasm. Guanine Phosphoribosyltransferase (EC 2.4.2.22, 2.4.2.7, 2.4.2.8), encoded by Klebsiella_michiganensis_10_5242__.RAST.CDS.5317 or Klebsiella_michiganensis_10_5242__.RAST.CDS.28.
- Hypoxanthine + 5-Phospho-alpha-D-ribose 1-diphosphate → IMP + Diphosphate in the cytoplasm. Hypoxanthine Phosphoribosyltransferase (Hypoxanthine) (EC 2.4.2.8), encoded by Klebsiella_michiganensis_10_5242__.RAST.CDS.5317.
- 5-Phospho-alpha-D-ribose 1-diphosphate + uracil → Diphosphate + UMP in the cytoplasm. uracil phosphoribosyltransferase (EC 2.4.2.9), encoded by unknown gene and Klebsiella_michiganensis_10_5242__.RAST.CDS.2951.

Subsystem: Nucleotide salvage pathway